Gut microbiome atlas model msp_1251: Lysine degradation
Organism: unclassified Oscillibacter (metagenomic species pangenome msp_1251)
3 reactions.
The model file names no subsystems; reactions are grouped by the subsystem or pathway that their identifiers have in BiGG, VMH, KEGG or MetaCyc, so a group may be only a fragment of its pathway.

1. glutarate-semialdehyde:NAD+ oxidoreductase, EC 1.2.1.20
   H2O + NAD + 5-Oxopentanoate => NADH + 2 H+ + Glutarate  (cytosol)

2. 4-Trimethylammoniobutanal:NAD+ 1-oxidoreductase, EC 1.2.1.3, 1.2.1.47
   H2O + NAD + 4-Trimethylammoniobutanal => NADH + 2 H+ + gamma-butyrobetaine  (cytosol)

3. 5,10-Methylenetetrahydrofolate:glycine hydroxymethyltransferase, EC 2.1.2.1, 4.1.2.-
   Glycine + 4-Trimethylammoniobutanal <=> 3-Hydroxy-N6,N6,N6-trimethyl-L-lysine  (cytosol)